A KEGG organism pathway
Organism: Sphingomonas lindongxini LY29 (Prokaryotes > Bacteria > Alphaproteobacteria > Sphingomonadales)
Projected from a reference pathway through KEGG orthologs, so not all of it need apply to this organism.
Only part of this genome's gene assignments is listed here.

[Reactions]
* GTP => 2,5-Diamino-6-(5-phospho-D-ribosylamino)pyrimidin-4(3H)-one. GTP + 4 H2O <=> Formate + 2,5-Diamino-6-(5-phospho-D-ribosylamino)pyrimidin-4(3H)-one + 2 Orthophosphate (R00425, EC 3.5.4.25). Catalysed by 3,4-dihydroxy 2-butanone 4-phosphate synthase / GTP cyclohydrolase II: ribB (SH584_07825).
* 7-Carboxy-7-carbaguanine => 7-Cyano-7-carbaguanine. 2 ATP + Ammonia + 7-Carboxy-7-carbaguanine <=> 2 AMP + 2 Diphosphate + 7-Cyano-7-carbaguanine (R09978, EC 6.3.4.20). Catalysed by 7-cyano-7-deazaguanine synthase: queC (SH584_12290).

This pathway is Folate biosynthesis - Sphingomonas lindongxini LY29.
KEGG pathway slid00790
Class: Metabolism > Metabolism of cofactors and vitamins
